A KEGG organism pathway
Organism: Pectobacterium sinaloense (Prokaryotes > Bacteria > Enterobacteria > Pectobacterium)
Projected from a reference pathway through KEGG orthologs, so not all of it need apply to this organism.
Only part of this genome's gene assignments is listed here.

Reaction sequence 1 (genes listed for only part of it)
Step 1: L-Aspartate => 4-Phospho-L-aspartate. ATP + L-Aspartate <=> ADP + 4-Phospho-L-aspartate (R00480, EC 2.7.2.4). Catalysed by aspartate kinase: lysC (ACSJGL_00080); bifunctional aspartokinase / homoserine dehydrogenase 1: thrA (ACSJGL_00560).
Step 2: 4-Phospho-L-aspartate => L-Aspartate 4-semialdehyde. L-Aspartate 4-semialdehyde + Orthophosphate + NADP+ <=> 4-Phospho-L-aspartate + NADPH + H+ (R02291, EC 1.2.1.11). Catalysed by aspartate-semialdehyde dehydrogenase: asd (ACSJGL_19875).
Step 3: L-Aspartate 4-semialdehyde <=> L-Homoserine. L-Homoserine + NAD+ <=> L-Aspartate 4-semialdehyde + NADH + H+ (R01773, EC 1.1.1.3). Catalysed by bifunctional aspartokinase / homoserine dehydrogenase 1: thrA. Alternatively: L-Homoserine + NADP+ <=> L-Aspartate 4-semialdehyde + NADPH + H+ (R01775, EC 1.1.1.3). Catalysed by bifunctional aspartokinase / homoserine dehydrogenase 1: thrA.
Step 4: L-Homoserine <=> O-Succinyl-L-homoserine. Reaction R01777.
Step 5: O-Succinyl-L-homoserine => L-Cystathionine. O-Succinyl-L-homoserine + L-Cysteine <=> L-Cystathionine + Succinate (R03260, EC 2.5.1.48). Catalysed by cystathionine gamma-synthase: metB (ACSJGL_19320).
Step 6: From the product of step 3: L-Homoserine => O-Phospho-L-homoserine. ATP + L-Homoserine <=> ADP + O-Phospho-L-homoserine (R01771, EC 2.7.1.39). Catalysed by homoserine kinase: thrB (ACSJGL_00565).
Step 7: O-Phospho-L-homoserine => L-Cystathionine. Reaction R13363.
Step 8: L-Cystathionine => L-Homocysteine. L-Cystathionine + H2O <=> L-Homocysteine + Ammonia + Pyruvate (R01286, EC 4.4.1.13). Catalysed by cysteine-S-conjugate beta-lyase: metC (ACSJGL_16150).
Step 9: L-Homocysteine => L-Methionine. Reaction R00946 or R04405.

Further reactions
- L-Methionine => S-Adenosyl-L-methionine. Orthophosphate + Diphosphate + S-Adenosyl-L-methionine <=> ATP + L-Methionine + H2O (R00177, EC 2.5.1.6). Catalysed by S-adenosylmethionine synthetase: metK (ACSJGL_00395).
- S-Adenosyl-L-methionine => S-Adenosylmethioninamine. S-Adenosyl-L-methionine + H+ <=> S-Adenosylmethioninamine + CO2 (R00178, EC 4.1.1.50). Catalysed by S-adenosylmethionine decarboxylase: speD (ACSJGL_02975).
- 5'-Methylthioadenosine => 5-Methylthio-D-ribose. 5'-Methylthioadenosine + H2O <=> Adenine + 5-Methylthio-D-ribose (R01401, EC 3.2.2.9). Catalysed by adenosylhomocysteine nucleosidase: mtnN (ACSJGL_03135).
- 5-Methylthio-D-ribose => S-Methyl-5-thio-D-ribose 1-phosphate. ATP + 5-Methylthio-D-ribose <=> ADP + S-Methyl-5-thio-D-ribose 1-phosphate (R04143, EC 2.7.1.100). Catalysed by 5-methylthioribose kinase: mtnK (ACSJGL_02275).
- S-Methyl-5-thio-D-ribose 1-phosphate <=> S-Methyl-5-thio-D-ribulose 1-phosphate (R04420, EC 5.3.1.23). Catalysed by methylthioribose-1-phosphate isomerase: mtnA (ACSJGL_02270).
- S-Adenosyl-L-homocysteine => S-Ribosyl-L-homocysteine. S-Adenosyl-L-homocysteine + H2O <=> S-Ribosyl-L-homocysteine + Adenine (R00194, EC 3.2.2.9). Catalysed by adenosylhomocysteine nucleosidase: mtnN.
- L-Serine <=> O-Acetyl-L-serine. L-Serine + Acetyl-CoA <=> O-Acetyl-L-serine + CoA (R00586, EC 2.3.1.30). Catalysed by serine O-acetyltransferase: cysE (ACSJGL_17140).
- L-Homocysteine => L-Methionine. S-Methyl-L-methionine + L-Homocysteine <=> 2 L-Methionine (R11063, EC 2.1.1.10). Catalysed by homocysteine S-methyltransferase: mmuM (ACSJGL_10795).
- O-Acetyl-L-homoserine => L-Homocysteine. O-Acetyl-L-homoserine + Thiosulfate + Thioredoxin + H+ <=> L-Homocysteine + Sulfite + Thioredoxin disulfide + Acetate (R02026). Catalysed by cystathionine gamma-synthase: metB.
- O-Acetyl-L-homoserine => L-Cystathionine. O-Acetyl-L-homoserine + L-Cysteine <=> L-Cystathionine + Acetate (R03217, EC 2.5.1.48). Catalysed by cystathionine gamma-synthase: metB.
- O-Succinyl-L-homoserine => 2-Oxobutanoate. O-Succinyl-L-homoserine + H2O <=> 2-Oxobutanoate + Succinate + Ammonia (R00999, EC 2.5.1.48). Catalysed by cystathionine gamma-synthase: metB.
- (S)-2-Aminobutanoate => gamma-L-Glutamyl-L-2-aminobutyrate. ATP + L-Glutamate + (S)-2-Aminobutanoate <=> ADP + Orthophosphate + gamma-L-Glutamyl-L-2-aminobutyrate (R10993, EC 6.3.2.2). Catalysed by glutamate---cysteine ligase: gshA (ACSJGL_02800).
- O-Succinyl-L-homoserine => L-Homocysteine. O-Succinyl-L-homoserine + Hydrogen sulfide <=> L-Homocysteine + Succinate (R01288, EC 2.5.1.48). Catalysed by cystathionine gamma-synthase: metB.
- L-Cysteine <=> Pyruvate. L-Cysteine + H2O <=> Hydrogen sulfide + Pyruvate + Ammonia (R00782, EC 4.4.1.13). Catalysed by cysteine-S-conjugate beta-lyase: metC.
- L-Cystine => Thiocysteine. L-Cystine + H2O <=> Pyruvate + Ammonia + Thiocysteine (R02408, EC 4.4.1.13). Catalysed by cysteine-S-conjugate beta-lyase: metC.
- O-Phospho-L-serine <=> 3-Phosphonooxypyruvate. O-Phospho-L-serine + 2-Oxoglutarate <=> 3-Phosphonooxypyruvate + L-Glutamate (R04173, EC 2.6.1.52). Catalysed by phosphoserine aminotransferase: serC (ACSJGL_10015).
- O-Acetyl-L-serine => S-Sulfo-L-cysteine. O-Acetyl-L-serine + Thiosulfate <=> S-Sulfo-L-cysteine + Acetate (R03132, EC 2.5.1.144). Catalysed by S-sulfo-L-cysteine synthase (O-acetyl-L-serine-dependent): cysM (ACSJGL_14075).

The pathway described above: Cysteine and methionine metabolism - Pectobacterium sinaloense
KEGG pathway psia00270
Class: Metabolism > Amino acid metabolism
